Pathway: Penicillin and cephalosporin biosynthesis - Cohnella cholangitidis
KEGG pathway cchl00311
Organism: Cohnella cholangitidis (Prokaryotes > Bacteria > Bacilli > Cohnella)
Derived from the reference map by orthology, which does not show that the pathway is active here.
Only part of this genome's gene assignments is listed here.
Class: Metabolism > Biosynthesis of other secondary metabolites

Penicillins (Penams) and cephalosporins (cephems) are beta-lactam antibiotics containing 6-aminopenicillanate (6-APA) and 7-aminocephalosporanate (7-ACA) nuclei, respectively. 6-APA and 7-ACA are key intermediates for a variety of semisynthetic penicillin and cephalosporin derivatives. Penicillins are produced only by fungi, while cephalosporins (including cephamycins) are produced by fungi and bacteria. Both antibiotics are synthesized from L-2-aminoadipate, L-cysteine and L-valine through a common pathway. It starts with the condensation of these three amino acids by the non-ribosomal peptide synthetase to form the tripeptide delta-(L-2-aminoadipyl)-L-cysteinyl-D-valine (ACV). The linear ACV tripeptide is then converted to bicyclic isopenicillin N by isopenicillin N synthase, in which the beta-lactam ring is formed. Isopenicillin N is the branch point of penicillin and cephalosporin pathways.

## Reactions
  Penicillin => Penicilloic acid. Penicillin + H2O <=> Penicilloic acid (R06363, EC 3.5.2.6). Catalysed by beta-lactamase class A: FPL14_09135.
